Lipoprotein biosynthesis (diacylglyceryl transfer) in Mesonia phycicola

Class: Protein modification. Proteins placed by automatic annotation (unreviewed entries).

Member: phosphatidylglycerol--prolipoprotein diacylglyceryl transferase (EC 2.5.1.145). Genes: lgt (SAMN04488096_107162, A0A1M6G6I1)
  L-cysteinyl-[prolipoprotein] + a 1,2-diacyl-sn-glycero-3-phospho-(1'-sn-glycerol) = an S-1,2-diacyl-sn-glyceryl-L-cysteinyl-[prolipoprotein] + sn-glycerol 1-phosphate + H(+) [RHEA:56712]
